# Secondary metabolism > terpenoids > cycloartenol biosynthesis > cycloartenol synthase

Organism: Arabidopsis thaliana
Source: MapMan bin assignment (MapMan store resource 532)

Genes assigned to this bin (1):
- CAS1 (cycloartenol synthase 1)

Identifier: 9.1.5.3
Parent bin: Secondary metabolism > terpenoids > cycloartenol biosynthesis
